# D-Amino acid metabolism - Crateriforma conspicua
KEGG pathway ccop00470
Organism: Crateriforma conspicua (Prokaryotes > Bacteria > Planctomycetota > Crateriforma)
Genes are placed on KEGG's reference pathway by orthology. The organism may not use every step.
Class: Metabolism > Metabolism of other amino acids

Hydroxyproline degradation, trans-4-hydroxy-L-proline => 2-oxoglutarate (module M00948, partly present)
1) Hydroxyproline <=> cis-4-Hydroxy-D-proline (R03296, EC 5.1.1.8). Catalysed by 4-hydroxyproline epimerase: Mal65_25680.
2) cis-4-Hydroxy-D-proline => 1-Pyrroline-4-hydroxy-2-carboxylate. Reaction R11428. No gene is listed for this step.
3) 1-Pyrroline-4-hydroxy-2-carboxylate => 2,5-Dioxopentanoate. 1-Pyrroline-4-hydroxy-2-carboxylate + H2O <=> 2,5-Dioxopentanoate + Ammonia (R02280, EC 3.5.4.22). Catalysed by 1-pyrroline-4-hydroxy-2-carboxylate deaminase: dapA_1 (Mal65_06930).
4) 2,5-Dioxopentanoate => 2-Oxoglutarate. 2,5-Dioxopentanoate + NADP+ + H2O <=> 2-Oxoglutarate + NADPH + H+ (R00264, EC 1.2.1.26). Catalysed by 2,5-dioxopentanoate dehydrogenase: aldH (Mal65_31880).

Further reactions
- D-Alanine => D-Alanyl-D-alanine. ATP + 2 D-Alanine <=> ADP + Orthophosphate + D-Alanyl-D-alanine (R01150, EC 6.3.2.4). Catalysed by D-alanine-D-alanine ligase: Mal65_20910.
- D-Glutamine => D-Glutamate. D-Glutamine + H2O <=> D-Glutamate + Ammonia (R01579, EC 3.5.1.2). Catalysed by phosphoribosylformylglycinamidine synthase subunit PurQ / glutaminase: purQ (Mal65_47690).
- D-Glutamate => N-Acetyl-D-glutamate. D-Glutamate + Acetyl-CoA <=> N-Acetyl-D-glutamate + CoA (R13096, EC 2.3.1.-). Catalysed by D-glutamate N-acetyltransferase: Mal65_40280.
- N-Acetyl-D-glutamate <=> N-Acetyl-L-glutamate (R13097, EC 5.1.1.25). Catalysed by L-Ala-D/L-Glu epimerase / N-acetyl-D-glutamate racemase: ycjG (Mal65_40290).
- D-Phenylalanine => Phenylpyruvate. D-Phenylalanine + H2O + Quinone <=> Phenylpyruvate + Ammonia + Hydroquinone (R01374, EC 1.4.5.1). Catalysed by D-amino-acid dehydrogenase: dadA (Mal65_25690).
- LL-2,6-Diaminoheptanedioate <=> meso-2,6-Diaminoheptanedioate (R02735, EC 5.1.1.7). Catalysed by diaminopimelate epimerase: dapF (Mal65_36870).
- meso-2,6-Diaminoheptanedioate => L-Lysine. meso-2,6-Diaminoheptanedioate <=> L-Lysine + CO2 (R00451, EC 4.1.1.20). Catalysed by diaminopimelate decarboxylase: lysA_1 (Mal65_18470), lysA_2 (Mal65_19470).
